Organism: Aegilops tauschii
Source: MapMan bin assignment (PLAZA 5.0)

RRNA (37):
AET1Gv20772800, AET1Gv20909400, AET2Gv20238000, AET2Gv20252700, AET2Gv20278400, AET2Gv20311800, AET2Gv20482200, AET2Gv20634100, AET2Gv20742500, AET2Gv20755000, AET2Gv21000100, AET2Gv21025300, AET3Gv20250400, AET3Gv20724800, AET3Gv20764600, AET4Gv20397300, AET4Gv20577400, AET4Gv20662000, AET5Gv20566000, AET5Gv20678400, AET5Gv21135300, AET5Gv21152700, AET6Gv20093300, AET6Gv20164600, AET6Gv20197600,
AET6Gv20301200, AET6Gv20550800, AET6Gv20587900, AET6Gv20593400, AET6Gv20677900, AET6Gv20916900, AET6Gv20969700, AET7Gv20298800, AET7Gv20631900, AET7Gv20644500, AET7Gv20725600, AET7Gv21175300

Large ribosomal subunit (153):
AET1Gv20051600, AET1Gv20052300, AET1Gv20149300, AET1Gv20214300, AET1Gv20252300, AET1Gv20280100, AET1Gv20368400, AET1Gv20375300, AET1Gv20378000, AET1Gv20392800, AET1Gv20422100, AET1Gv20498700, AET1Gv20557400, AET1Gv20560000, AET1Gv20571800, AET1Gv20640400, AET1Gv20666300, AET1Gv20681900, AET1Gv20728400, AET1Gv20733600, AET1Gv20878000, AET1Gv20954500, AET1Gv21045800, AET2Gv20017200, AET2Gv20183900,
AET2Gv20195900, AET2Gv20219000, AET2Gv20220600, AET2Gv20222100, AET2Gv20224000, AET2Gv20303100, AET2Gv20356100, AET2Gv20370300, AET2Gv20372100, AET2Gv20469500, AET2Gv20485600, AET2Gv20523900, AET2Gv20590900, AET2Gv20630200, AET2Gv20666400, AET2Gv20670600, AET2Gv20671200, AET2Gv20735200, AET2Gv20802800, AET2Gv20939200, AET2Gv20978700, AET2Gv21011800, AET2Gv21073600, AET2Gv21268300, AET3Gv20015300,
AET3Gv20016200, AET3Gv20059400, AET3Gv20260000, AET3Gv20295600, AET3Gv20302400, AET3Gv20334600, AET3Gv20425300, AET3Gv20432400, AET3Gv20593500, AET3Gv20616000, AET3Gv20643500, AET3Gv20687400, AET3Gv20806000, AET3Gv20833600, AET3Gv20856300, AET3Gv21145500, AET4Gv20012300, AET4Gv20013300, AET4Gv20037200, AET4Gv20069300, AET4Gv20076000, AET4Gv20227800, AET4Gv20228700, AET4Gv20235500, AET4Gv20266300,
AET4Gv20442900, AET4Gv20444000, AET4Gv20446000, AET4Gv20455300, AET4Gv20586700, AET4Gv20656700, AET4Gv20708500, AET4Gv20719200, AET4Gv20755300, AET4Gv20796400, AET4Gv20805000, AET5Gv20061900, AET5Gv20097700, AET5Gv20098100, AET5Gv20105100, AET5Gv20118700, AET5Gv20228100, AET5Gv20262800, AET5Gv20331500, AET5Gv20392000, AET5Gv20397300, AET5Gv20427500, AET5Gv20468500, AET5Gv20515200, AET5Gv20671700,
AET5Gv20736200, AET5Gv20838900, AET5Gv20869300, AET5Gv20873400, AET5Gv20874400, AET5Gv20913300, AET5Gv20969800, AET5Gv21016700, AET5Gv21036700, AET5Gv21050200, AET6Gv20025100, AET6Gv20068900, AET6Gv20121800, AET6Gv20423700, AET6Gv20490900, AET6Gv20550900, AET6Gv20560300, AET6Gv20599000, AET6Gv20683300, AET6Gv20715500, AET6Gv20722200, AET6Gv20855900, AET6Gv20889200, AET6Gv20889400, AET6Gv20941700,
AET7Gv20035700, AET7Gv20207100, AET7Gv20321400, AET7Gv20370200, AET7Gv20391400, AET7Gv20417300, AET7Gv20601500, AET7Gv20628100, AET7Gv20629900, AET7Gv20636100, AET7Gv20642500, AET7Gv20675900, AET7Gv20741500, AET7Gv20751500, AET7Gv20772000, AET7Gv20787200, AET7Gv20835900, AET7Gv20847100, AET7Gv20847800, AET7Gv20883300, AET7Gv20946500, AET7Gv21015700, AET7Gv21045900, AET7Gv21089600, AET7Gv21109300,
AET7Gv21202000, AET7Gv21257600, AET7Gv21282800

Small ribosomal subunit (99):
AET3Gv20899000, AET3Gv20184200, AET3Gv20758900, AET7Gv21265400, AET3Gv20369100, AET2Gv20327200, AET1Gv20456400, AET1Gv20815500, AET7Gv20835700, AET1Gv20573000, AET7Gv20786200, AET1Gv20794100, AET6Gv20917300, AET5Gv20937900, AET5Gv21097500, AET2Gv21042400, AET1Gv20690400, AET5Gv20093200, AET2Gv20123900, AET6Gv20353500, AET1Gv20247600, AET5Gv20603900, AET5Gv20273600, AET4Gv20360700, AET7Gv21293900,
AET3Gv21194700, AET2Gv20314400, AET4Gv20145200, AET1Gv20269100, AET7Gv21107800, AET5Gv20104300, AET7Gv20908000, AET7Gv21255700, AET3Gv20793400, AET6Gv20478800, AET2Gv21091400, AET5Gv21027200, AET5Gv20336000, AET3Gv20799000, AET7Gv21118600, AET3Gv20779600, AET5Gv20426800, AET2Gv20685500, AET2Gv20911700, AET6Gv20916800, AET7Gv21155000, AET2Gv20594100, AET2Gv20625100, AET5Gv20987900, AET1Gv20685200,
AET3Gv20678400, AET3Gv20780800, AET3Gv21239700, AET2Gv20514400, AET5Gv21017500, AET4Gv20644700, AET3Gv20637200, AET7Gv20336100, AET5Gv20289100, AET5Gv20364600, AET2Gv20350300, AET2Gv20920600, AET7Gv21168500, AET2Gv20227500, AET4Gv20135000, AET5Gv21088700, AET3Gv20780700, AET5Gv21004200, AET2Gv20514700, AET1Gv20952000, AET2Gv20339500, AET3Gv20368000, AET6Gv20726400, AET2Gv20357800, AET4Gv20754000,
AET2Gv20988200, AET5Gv20131200, AET2Gv20411100, AET6Gv20188600, AET7Gv20752600, AET5Gv20833200, AET7Gv20181100, AET5Gv21063200, AET7Gv21222200, AET2Gv20669800, AET5Gv20663000, AET1Gv20789100, AET6Gv20586200, AET5Gv20372000, AET3Gv20345200, AET4Gv20721700, AET2Gv20316800, AET1Gv20410300, AET4Gv20170400, AET1Gv20908300, AET1Gv20319200, AET7Gv20718100, AET4Gv20265400, AET7Gv21227200

Assembly (2):
AET2Gv20302500, AET2Gv20453000

MapMan bin: Protein biosynthesis > ribosome biogenesis
Identifier: 17.1
Parent bin: Protein biosynthesis
Child terms with annotated genes: Protein biosynthesis > ribosome biogenesis > rRNA biosynthesis (37); Protein biosynthesis > ribosome biogenesis > large ribosomal subunit (LSU) (153); Protein biosynthesis > ribosome biogenesis > small ribosomal subunit (SSU) (99); Protein biosynthesis > ribosome biogenesis > ribosome assembly (2)
